Gut microbiome atlas model msp_2066: Ubiquinone and other terpenoid-quinone biosynthesis
Organism: unclassified Megasphaera (metagenomic species pangenome msp_2066)
5 reactions.
The model file names no subsystems; reactions are grouped by the subsystem or pathway that their identifiers have in BiGG, VMH, KEGG or MetaCyc, so a group may be only a fragment of its pathway.

- 2-Oxoglutarate + L-Tyrosine <=> L-Glutamate + p-hydroxyphenylpyruvate in the cytosol. L-Tyrosine:2-oxoglutarate aminotransferase (EC 2.6.1.1, 2.6.1.1, 2.6.1.9, 2.6.1.5, 2.6.1.57, 2.6.1.9), no gene assigned.
- S-Adenosyl-L-methionine + 2-Octaprenyl-6-methoxy-1,4-benzoquinone => S-Adenosyl-homocysteine + H+ + 2-Octaprenyl-3-methyl-6-methoxy-1,4-benzoquinone in the cytosol. rxn03397 (EC 2.1.1.-), no gene assigned.
- 1-4-Dihydroxy-2-naphthoate + Phytyl diphosphate => CO2 + PPi + H+ + Demethylphylloquinone in the cytosol. rxn04673 (EC 2.5.1.-), no gene assigned.
- S-Adenosyl-L-methionine + Demethylphylloquinone => S-Adenosyl-homocysteine + H+ + Vitamin K1 in the cytosol. rxn04674 (EC 2.1.1.-), no gene assigned.
- S-Adenosyl-L-methionine + H+ + 2dmmq7 => S-Adenosyl-homocysteine + mql7 in the cytosol. s-adenosylmethione:2-demethylmenaquinol methyltransferase (EC 2.1.1.-), no gene assigned.